Pathway: Autophagy - other - Vespula pensylvanica (western yellowjacket)
KEGG pathway vps04136
Organism: Vespula pensylvanica (western yellowjacket) (Eukaryotes > Animals > Insects > Hymenoptera)
The steps and any description are KEGG's general ones. This genome's genes are matched to them by orthology.
Class: Cellular Processes > Transport and catabolism

[Interactions and regulation (reference wiring, genes placed by orthology)]
  Key: -> activation, -| inhibition, => induced expression, =| repressed expression, --- binding, -+- dissociation, ..> indirect effect, -/- lost interaction, ... state change.
  raptor --- Tor
  Tor --- Lst8
  the complex of raptor + Tor + Lst8 -| the complex of Atg1 + Atg13 + Atg101 (phosphorylation)
  the complex of raptor + Tor + Lst8 -> Tap42
  Tap42 -> mts
  mts -| the complex of Atg1 + Atg13 + Atg101 (dephosphorylation)
  Atg1 -> Atg13
  Atg13 --- Atg101
  Pi3K59F -> 1-Phosphatidyl-D-myo-inositol (phosphorylation)
  Atg10 -> Atg12
  Atg5 --- Atg12
  Atg16 --- the complex of Atg12 + Atg5
  the complex of Atg16 + Atg12 + Atg5 -> Atg8a (indirect effect)
  the complex of Atg16 + Atg12 + Atg5 -> Atg3
  Atg3 -> Atg8a
  Atg4a/Atg4b -> Atg8a
  Atg4a/Atg4b -| the complex of Atg8a + Phosphatidylethanolamine
  Atg7 -> Atg12; Atg8a

[Genes]
  Atg16 (122626904): autophagy-related protein 16 [K17890]
  Atg7 (122627120): ubiquitin-like modifier-activating enzyme atg7 [K08337]
  Atg4a (122627237): cysteine protease ATG4B isoform X1 [K08342; EC 3.4.22.-]
  Atg8a (122627908): gamma-aminobutyric acid receptor-associated protein [K08341]
  Atg18a (122628522): WD repeat domain phosphoinositide-interacting protein 2 isoform X1 [K17908]
  Atg12 (122628753): autophagy protein 12-like [K08336]
  Atg5 (122629601): autophagy protein 5 [K08339]
  Atg10 (122630567): ubiquitin-like-conjugating enzyme ATG10 [K17888]
  raptor (122631436): regulatory-associated protein of mTOR isoform X1 [K07204]
  Atg1 (122631770): serine/threonine-protein kinase unc-51 [K08269; EC 2.7.11.1]
  Atg4b (122631918): cysteine protease ATG4D [K08342; EC 3.4.22.-]
  Tor (122632060): serine/threonine-protein kinase mTOR [K07203; EC 2.7.11.1]
  Pi3K59F (122632507): phosphatidylinositol 3-kinase catalytic subunit type 3 isoform X1 [K00914; EC 2.7.1.137]
  Atg3 (122633289): ubiquitin-like-conjugating enzyme ATG3 [K08343]
  mts (122633451): serine/threonine-protein phosphatase 2A catalytic subunit alpha isoform [K04382; EC 3.1.3.16]
  Atg9 (122634644): autophagy-related protein 9A isoform X1 [K17907]
  Lst8 (122634739): target of rapamycin complex subunit lst8 [K08266]
  Vps15 (122635197): phosphoinositide 3-kinase regulatory subunit 4 isoform X1 [K08333; EC 2.7.11.1]
  Atg101 (122635241): autophagy-related protein 101 [K19730]
  Tap42 (122635340): immunoglobulin-binding protein 1b isoform X1 [K17606]
  Atg6 (122636027): beclin-1-like protein [K08334]
  Atg13 (122637123): autophagy-related protein 13 isoform X1 [K08331]
  Atg2 (122637150): autophagy-related protein 2 homolog A isoform X1 [K17906]
